Lipoprotein biosynthesis (signal peptide cleavage) in Niallia taxi

Class: Protein modification. Proteins placed by automatic annotation (unreviewed entries).

Other members. Genes: lspA (EM808_27595, A0A3S2TQV8), lspA (EM808_01435, A0A3S2W6J1)
